Reactions with no subsystem in Zygosaccharomyces rouxii (part 8 of 17)
Subsystem of ecModel_batch (Yeast-Species-GEMs, ec_Zygosaccharomyces_rouxii_GEM), a genome-scale metabolic model of Zygosaccharomyces rouxii. It holds 3297 reactions and 568 genes.

reaction | equation | compartment | EC | gene rule | PMID
r_3899_REVNo1: phosphatidyl-L-serine (1-18:0, 2-18:1) transport, ER membrane-cell envelope (reversible) (No1) | phosphatidyl-L-serine (1-18:0, 2-18:1) [cell envelope] + 1.0288e-10 prot_C5DWQ8 [cytoplasm] => phosphatidyl-L-serine (1-18:0, 2-18:1) [endoplasmic reticulum membrane] | several | - | C5DWQ8_ZYGRC | -
r_3819_REVNo2: phosphatidyl-L-serine (1-18:0, 2-18:1) transport, ER membrane-Golgi membrane (reversible) (No2) | 1.0288e-10 prot_C5DPZ9 [cytoplasm] + pmet_r_3819_REV [Golgi membrane] => phosphatidyl-L-serine (1-18:0, 2-18:1) [endoplasmic reticulum membrane] | several | - | C5DPZ9_ZYGRC | -
r_3820No2: phosphatidyl-L-serine (1-18:1, 2-18:1) transport, ER membrane-Golgi membrane (No2) | 1.0288e-10 prot_C5DPZ9 [cytoplasm] + pmet_r_3820 [endoplasmic reticulum membrane] => phosphatidyl-L-serine (1-18:1, 2-18:1) [Golgi membrane] | several | - | C5DPZ9_ZYGRC | -
arm_r_3820_REV: phosphatidyl-L-serine (1-18:1, 2-18:1) transport, ER membrane-Golgi membrane (reversible) (arm) | phosphatidyl-L-serine (1-18:1, 2-18:1) => pmet_r_3820_REV | Golgi membrane | - | C5DWQ8_ZYGRC or C5DPZ9_ZYGRC | -
r_3820_REVNo1: phosphatidyl-L-serine (1-18:1, 2-18:1) transport, ER membrane-Golgi membrane (reversible) (No1) | 1.0288e-10 prot_C5DWQ8 [cytoplasm] + pmet_r_3820_REV [Golgi membrane] => phosphatidyl-L-serine (1-18:1, 2-18:1) [endoplasmic reticulum membrane] | several | - | C5DWQ8_ZYGRC | -
r_3986: phosphatidyl-L-serine (1-18:1, 2-18:1) [endoplasmic reticulum membrane] SLIME rxn | phosphatidyl-L-serine (1-18:1, 2-18:1) [endoplasmic reticulum membrane] => 0.788056 phosphatidyl-L-serine backbone [endoplasmic reticulum membrane] + 0.564934 C18:1 chain [cytoplasm] | several | - | - | -
r_3772: phosphatidyl-L-serine (1-18:1, 2-18:1) transport, ER membrane-mitochondrial membrane | phosphatidyl-L-serine (1-18:1, 2-18:1) [endoplasmic reticulum membrane] => phosphatidyl-L-serine (1-18:1, 2-18:1) [mitochondrial membrane] | several | - | - | -
r_3772_REV: phosphatidyl-L-serine (1-18:1, 2-18:1) transport, ER membrane-mitochondrial membrane (reversible) | phosphatidyl-L-serine (1-18:1, 2-18:1) [mitochondrial membrane] => phosphatidyl-L-serine (1-18:1, 2-18:1) [endoplasmic reticulum membrane] | several | - | - | -
r_3852: phosphatidyl-L-serine (1-18:1, 2-18:1) transport, ER membrane-vacuolar membrane | phosphatidyl-L-serine (1-18:1, 2-18:1) [endoplasmic reticulum membrane] => phosphatidyl-L-serine (1-18:1, 2-18:1) [vacuolar membrane] | several | - | - | -
r_3852_REV: phosphatidyl-L-serine (1-18:1, 2-18:1) transport, ER membrane-vacuolar membrane (reversible) | phosphatidyl-L-serine (1-18:1, 2-18:1) [vacuolar membrane] => phosphatidyl-L-serine (1-18:1, 2-18:1) [endoplasmic reticulum membrane] | several | - | - | -
arm_r_3820: phosphatidyl-L-serine (1-18:1, 2-18:1) transport, ER membrane-Golgi membrane (arm) | phosphatidyl-L-serine (1-18:1, 2-18:1) => pmet_r_3820 | endoplasmic reticulum membrane | - | C5DWQ8_ZYGRC or C5DPZ9_ZYGRC | -
r_3820No1: phosphatidyl-L-serine (1-18:1, 2-18:1) transport, ER membrane-Golgi membrane (No1) | 1.0288e-10 prot_C5DWQ8 [cytoplasm] + pmet_r_3820 [endoplasmic reticulum membrane] => phosphatidyl-L-serine (1-18:1, 2-18:1) [Golgi membrane] | several | - | C5DWQ8_ZYGRC | -
r_3900No1: phosphatidyl-L-serine (1-18:1, 2-18:1) transport, ER membrane-cell envelope (No1) | phosphatidyl-L-serine (1-18:1, 2-18:1) [endoplasmic reticulum membrane] + 1.0288e-10 prot_C5DWQ8 [cytoplasm] => phosphatidyl-L-serine (1-18:1, 2-18:1) [cell envelope] | several | - | C5DWQ8_ZYGRC | -
r_3900_REVNo1: phosphatidyl-L-serine (1-18:1, 2-18:1) transport, ER membrane-cell envelope (reversible) (No1) | phosphatidyl-L-serine (1-18:1, 2-18:1) [cell envelope] + 1.0288e-10 prot_C5DWQ8 [cytoplasm] => phosphatidyl-L-serine (1-18:1, 2-18:1) [endoplasmic reticulum membrane] | several | - | C5DWQ8_ZYGRC | -
r_3820_REVNo2: phosphatidyl-L-serine (1-18:1, 2-18:1) transport, ER membrane-Golgi membrane (reversible) (No2) | 1.0288e-10 prot_C5DPZ9 [cytoplasm] + pmet_r_3820_REV [Golgi membrane] => phosphatidyl-L-serine (1-18:1, 2-18:1) [endoplasmic reticulum membrane] | several | - | C5DPZ9_ZYGRC | -
r_4308No1: Probable phospholipid-transporting ATPase DNF3 (EC 3.6.3.1) (Aminophospholipid translocase) (APT) (Phospholipid translocase) (PLT) (No1) | H2O [endoplasmic reticulum membrane] + ATP [endoplasmic reticulum membrane] + phospholipid [endoplasmic reticulum membrane] + 7.8468e-07 prot_C5DPZ9 [cytoplasm] => H+ [endoplasmic reticulum membrane] + phosphate [endoplasmic reticulum membrane] + phospholipid [Golgi membrane] + ADP [endoplasmic reticulum membrane] | several | - | C5DPZ9_ZYGRC | -
draw_prot_C5DQ05 | 39.3364 prot_pool => prot_C5DQ05 | cytoplasm | - | GET3 | -
draw_prot_C5DQ72 | 39.0731 prot_pool => prot_C5DQ72 | cytoplasm | - | C5DQ72_ZYGRC | -
draw_prot_C5DQA9 | 61.2332 prot_pool => prot_C5DQA9 | cytoplasm | - | C5DQA9_ZYGRC | -
draw_prot_C5DQB1 | 74.771 prot_pool => prot_C5DQB1 | cytoplasm | - | C5DQB1_ZYGRC | -
draw_prot_C5DQB9 | 72.2045 prot_pool => prot_C5DQB9 | cytoplasm | - | C5DQB9_ZYGRC | -
draw_prot_C5DQC5 | 49.6234 prot_pool => prot_C5DQC5 | cytoplasm | - | C5DQC5_ZYGRC | -
draw_prot_C5DQM3 | 22.9228 prot_pool => prot_C5DQM3 | cytoplasm | - | C5DQM3_ZYGRC | -
draw_prot_C5DQQ2 | 76.7392 prot_pool => prot_C5DQQ2 | cytoplasm | - | ZYRO0B02112g | -
r_4673No1: Tyramine:oxygen oxidoreductase(deaminating)(flavin-containing) (No1) | H2O + oxygen + tyramine + 3.4722e-06 prot_C5DQQ2 => ammonium + hydrogen peroxide + (4-hydroxyphenyl)acetaldehyde | cytoplasm | - | ZYRO0B02112g | -
r_4674No1: Phenethylamine:oxygen oxidoreductase (deaminating) (No1) | H2O + oxygen + phenylethylamine + 6.9793e-06 prot_C5DQQ2 => ammonium + hydrogen peroxide + phenylacetaldehyde | cytoplasm | - | ZYRO0B02112g | -
r_2002: phenylacetaldehyde transport | phenylacetaldehyde [cytoplasm] => phenylacetaldehyde [extracellular] | several | - | - | -
r_2002_REV: phenylacetaldehyde transport (reversible) | phenylacetaldehyde [extracellular] => phenylacetaldehyde [cytoplasm] | several | - | - | -
r_2003: phenylacetaldehyde transport | phenylacetaldehyde [cytoplasm] => phenylacetaldehyde [mitochondrion] | several | - | - | -
r_2003_REV: phenylacetaldehyde transport (reversible) | phenylacetaldehyde [mitochondrion] => phenylacetaldehyde [cytoplasm] | several | - | - | -
r_4675No1: primary-amine oxidase (No1) | H2O + oxygen + trimethylenediamine + 0.00039683 prot_C5DQQ2 => 3-aminopropanal + ammonium + hydrogen peroxide | cytoplasm | - | ZYRO0B02112g | -
r_4676No1: "4-(2-Aminoethyl)-1,2-benzenediol:oxygen oxidoreductase(deaminating)(flavin-containing)" (No1) | H2O + oxygen + dopamine + 2.0576e-06 prot_C5DQQ2 => ammonium + hydrogen peroxide + 3,4-dihydroxyphenylacetaldehyde | cytoplasm | - | ZYRO0B02112g | -
r_5091No1: methylamine:oxygen oxidoreductase (deaminating) (copper-containing) (No1) | H2O + oxygen + methylamine + 4.9603e-05 prot_C5DQQ2 => ammonium + formaldehyde + hydrogen peroxide | cytoplasm | - | ZYRO0B02112g | -
draw_prot_C5DQT2 | 63.0595 prot_pool => prot_C5DQT2 | cytoplasm | - | C5DQT2_ZYGRC | -
draw_prot_C5DQW8 | 62.3709 prot_pool => prot_C5DQW8 | cytoplasm | - | GATB_ZYGRC | -
draw_prot_C5DQY9 | 24.5072 prot_pool => prot_C5DQY9 | cytoplasm | - | ZYRO0B04092g | -
draw_prot_C5DR56 | 7.4013 prot_pool => prot_C5DR56 | cytoplasm | - | C5DR56_ZYGRC | -
draw_prot_C5DR84 | 34.7196 prot_pool => prot_C5DR84 | cytoplasm | - | COQ3 | -
draw_prot_C5DR87 | 24.2222 prot_pool => prot_C5DR87 | cytoplasm | - | C5DR87_ZYGRC | -
draw_prot_C5DRC3 | 32.5855 prot_pool => prot_C5DRC3 | cytoplasm | - | C5DRC3_ZYGRC | -
draw_prot_C5DRC9 | 38.6097 prot_pool => prot_C5DRC9 | cytoplasm | - | C5DRC9_ZYGRC | -
draw_prot_C5DRF1 | 54.1227 prot_pool => prot_C5DRF1 | cytoplasm | - | C5DRF1_ZYGRC | -
draw_prot_C5DRF8 | 44.8582 prot_pool => prot_C5DRF8 | cytoplasm | - | C5DRF8_ZYGRC | -
draw_prot_C5DRF9 | 108.06 prot_pool => prot_C5DRF9 | cytoplasm | - | C5DRF9_ZYGRC | -
draw_prot_C5DRG7 | 6.8088 prot_pool => prot_C5DRG7 | cytoplasm | - | C5DRG7_ZYGRC | -
draw_prot_C5DRG9 | 62.113 prot_pool => prot_C5DRG9 | cytoplasm | - | C5DRG9_ZYGRC | -
draw_prot_C5DRJ0 | 43.6672 prot_pool => prot_C5DRJ0 | cytoplasm | - | C5DRJ0_ZYGRC | -
r_4403No1: Triphosphate phosphohydrolase (No1) | 1.8057e-09 prot_C5DRJ0 + pmet_r_4403 => diphosphate + phosphate | cytoplasm | - | C5DRJ0_ZYGRC | -
draw_prot_C5DRK3 | 54.3582 prot_pool => prot_C5DRK3 | cytoplasm | - | C5DRK3_ZYGRC | -
draw_prot_C5DRL3 | 46.2503 prot_pool => prot_C5DRL3 | cytoplasm | - | C5DRL3_ZYGRC | -
draw_prot_C5DRN6 | 42.3726 prot_pool => prot_C5DRN6 | cytoplasm | - | C5DRN6_ZYGRC | -
draw_prot_C5DRQ6 | 37.5078 prot_pool => prot_C5DRQ6 | cytoplasm | - | MEU1 | -
draw_prot_C5DRR8 | 44.6118 prot_pool => prot_C5DRR8 | cytoplasm | - | C5DRR8_ZYGRC | -
draw_prot_C5DRS1 | 8.0698 prot_pool => prot_C5DRS1 | cytoplasm | - | C5DRS1_ZYGRC | -
draw_prot_C5DRU1 | 17.1811 prot_pool => prot_C5DRU1 | cytoplasm | - | ZYRO0B11308g | -
r_4817No1: 5-hydroxyisourate amidohydrolase (No1) | H2O + 5-hydroxyisourate + 1.1574e-05 prot_C5DRU1 => H+ + 5-hydroxy-2-oxo-4-ureido-2,5-dihydro-1H-imidazole-5-carboxylate | cytoplasm | - | ZYRO0B11308g | -
draw_prot_C5DRV7 | 194.429 prot_pool => prot_C5DRV7 | cytoplasm | - | C5DRV7_ZYGRC | -
r_3821No2: phosphatidylethanolamine (1-16:0, 2-16:1) transport, Golgi membrane-ER membrane (No2) | pmet_r_3821 [Golgi membrane] + 1.0288e-10 prot_C5DRV7 [cytoplasm] => phosphatidylethanolamine (1-16:0, 2-16:1) [endoplasmic reticulum membrane] | several | - | C5DRV7_ZYGRC | -
r_3997: phosphatidylethanolamine (1-16:0, 2-16:1) [endoplasmic reticulum membrane] SLIME rxn | phosphatidylethanolamine (1-16:0, 2-16:1) [endoplasmic reticulum membrane] => 0.689954 phosphatidylethanolamine backbone [endoplasmic reticulum membrane] + 0.256429 C16:0 chain [cytoplasm] + 0.254413 C16:1 chain [cytoplasm] | several | - | - | -
r_4005: phosphatidylethanolamine transport, ER membrane-cytoplasm | phosphatidylethanolamine backbone [endoplasmic reticulum membrane] => phosphatidylethanolamine backbone [cytoplasm] | several | - | - | -
r_4005_REV: phosphatidylethanolamine transport, ER membrane-cytoplasm (reversible) | phosphatidylethanolamine backbone [cytoplasm] => phosphatidylethanolamine backbone [endoplasmic reticulum membrane] | several | - | - | -
r_3739: phosphatidylethanolamine (1-16:0, 2-16:1) transport, ER membrane-lipid particle | phosphatidylethanolamine (1-16:0, 2-16:1) [endoplasmic reticulum membrane] => phosphatidylethanolamine (1-16:0, 2-16:1) [lipid particle] | several | - | - | -
r_3739_REV: phosphatidylethanolamine (1-16:0, 2-16:1) transport, ER membrane-lipid particle (reversible) | phosphatidylethanolamine (1-16:0, 2-16:1) [lipid particle] => phosphatidylethanolamine (1-16:0, 2-16:1) [endoplasmic reticulum membrane] | several | - | - | -
r_3773_REV: phosphatidylethanolamine (1-16:0, 2-16:1) transport, mitochondrial membrane-ER membrane (reversible) | phosphatidylethanolamine (1-16:0, 2-16:1) [endoplasmic reticulum membrane] => phosphatidylethanolamine (1-16:0, 2-16:1) [mitochondrial membrane] | several | - | - | -
r_3773: phosphatidylethanolamine (1-16:0, 2-16:1) transport, mitochondrial membrane-ER membrane | phosphatidylethanolamine (1-16:0, 2-16:1) [mitochondrial membrane] => phosphatidylethanolamine (1-16:0, 2-16:1) [endoplasmic reticulum membrane] | several | - | - | -
r_3853_REV: phosphatidylethanolamine (1-16:0, 2-16:1) transport, vacuolar membrane-ER membrane (reversible) | phosphatidylethanolamine (1-16:0, 2-16:1) [endoplasmic reticulum membrane] => phosphatidylethanolamine (1-16:0, 2-16:1) [vacuolar membrane] | several | - | - | -
r_3853: phosphatidylethanolamine (1-16:0, 2-16:1) transport, vacuolar membrane-ER membrane | phosphatidylethanolamine (1-16:0, 2-16:1) [vacuolar membrane] => phosphatidylethanolamine (1-16:0, 2-16:1) [endoplasmic reticulum membrane] | several | - | - | -
arm_r_3885: phosphatidylethanolamine (1-16:0, 2-16:1) transport, ER membrane-cell envelope (arm) | phosphatidylethanolamine (1-16:0, 2-16:1) => pmet_r_3885 | endoplasmic reticulum membrane | - | C5DVA6_ZYGRC or C5DRV7_ZYGRC | -
r_3885No1: phosphatidylethanolamine (1-16:0, 2-16:1) transport, ER membrane-cell envelope (No1) | 1.0288e-10 prot_C5DVA6 [cytoplasm] + pmet_r_3885 [endoplasmic reticulum membrane] => phosphatidylethanolamine (1-16:0, 2-16:1) [cell envelope] | several | - | C5DVA6_ZYGRC | -
arm_r_3885_REV: phosphatidylethanolamine (1-16:0, 2-16:1) transport, ER membrane-cell envelope (reversible) (arm) | phosphatidylethanolamine (1-16:0, 2-16:1) => pmet_r_3885_REV | cell envelope | - | C5DVA6_ZYGRC or C5DRV7_ZYGRC | -
r_3885_REVNo1: phosphatidylethanolamine (1-16:0, 2-16:1) transport, ER membrane-cell envelope (reversible) (No1) | 1.0288e-10 prot_C5DVA6 [cytoplasm] + pmet_r_3885_REV [cell envelope] => phosphatidylethanolamine (1-16:0, 2-16:1) [endoplasmic reticulum membrane] | several | - | C5DVA6_ZYGRC | -
arm_r_3821_REV: phosphatidylethanolamine (1-16:0, 2-16:1) transport, Golgi membrane-ER membrane (reversible) (arm) | phosphatidylethanolamine (1-16:0, 2-16:1) => pmet_r_3821_REV | endoplasmic reticulum membrane | - | C5DVA6_ZYGRC or C5DRV7_ZYGRC | -
r_3821_REVNo1: phosphatidylethanolamine (1-16:0, 2-16:1) transport, Golgi membrane-ER membrane (reversible) (No1) | 1.0288e-10 prot_C5DVA6 [cytoplasm] + pmet_r_3821_REV [endoplasmic reticulum membrane] => phosphatidylethanolamine (1-16:0, 2-16:1) [Golgi membrane] | several | - | C5DVA6_ZYGRC | -
arm_r_3821: phosphatidylethanolamine (1-16:0, 2-16:1) transport, Golgi membrane-ER membrane (arm) | phosphatidylethanolamine (1-16:0, 2-16:1) => pmet_r_3821 | Golgi membrane | - | C5DVA6_ZYGRC or C5DRV7_ZYGRC | -
r_3821No1: phosphatidylethanolamine (1-16:0, 2-16:1) transport, Golgi membrane-ER membrane (No1) | pmet_r_3821 [Golgi membrane] + 1.0288e-10 prot_C5DVA6 [cytoplasm] => phosphatidylethanolamine (1-16:0, 2-16:1) [endoplasmic reticulum membrane] | several | - | C5DVA6_ZYGRC | -
r_3821_REVNo2: phosphatidylethanolamine (1-16:0, 2-16:1) transport, Golgi membrane-ER membrane (reversible) (No2) | 1.0288e-10 prot_C5DRV7 [cytoplasm] + pmet_r_3821_REV [endoplasmic reticulum membrane] => phosphatidylethanolamine (1-16:0, 2-16:1) [Golgi membrane] | several | - | C5DRV7_ZYGRC | -
r_3885_REVNo2: phosphatidylethanolamine (1-16:0, 2-16:1) transport, ER membrane-cell envelope (reversible) (No2) | 1.0288e-10 prot_C5DRV7 [cytoplasm] + pmet_r_3885_REV [cell envelope] => phosphatidylethanolamine (1-16:0, 2-16:1) [endoplasmic reticulum membrane] | several | - | C5DRV7_ZYGRC | -
r_3885No2: phosphatidylethanolamine (1-16:0, 2-16:1) transport, ER membrane-cell envelope (No2) | 1.0288e-10 prot_C5DRV7 [cytoplasm] + pmet_r_3885 [endoplasmic reticulum membrane] => phosphatidylethanolamine (1-16:0, 2-16:1) [cell envelope] | several | - | C5DRV7_ZYGRC | -
r_3822No2: phosphatidylethanolamine (1-16:1, 2-16:1) transport, Golgi membrane-ER membrane (No2) | 1.0288e-10 prot_C5DRV7 [cytoplasm] + pmet_r_3822 [Golgi membrane] => phosphatidylethanolamine (1-16:1, 2-16:1) [endoplasmic reticulum membrane] | several | - | C5DRV7_ZYGRC | -
r_3998: phosphatidylethanolamine (1-16:1, 2-16:1) [endoplasmic reticulum membrane] SLIME rxn | phosphatidylethanolamine (1-16:1, 2-16:1) [endoplasmic reticulum membrane] => 0.687939 phosphatidylethanolamine backbone [endoplasmic reticulum membrane] + 0.508826 C16:1 chain [cytoplasm] | several | - | - | -
r_3740: phosphatidylethanolamine (1-16:1, 2-16:1) transport, ER membrane-lipid particle | phosphatidylethanolamine (1-16:1, 2-16:1) [endoplasmic reticulum membrane] => phosphatidylethanolamine (1-16:1, 2-16:1) [lipid particle] | several | - | - | -
r_3740_REV: phosphatidylethanolamine (1-16:1, 2-16:1) transport, ER membrane-lipid particle (reversible) | phosphatidylethanolamine (1-16:1, 2-16:1) [lipid particle] => phosphatidylethanolamine (1-16:1, 2-16:1) [endoplasmic reticulum membrane] | several | - | - | -
r_3774_REV: phosphatidylethanolamine (1-16:1, 2-16:1) transport, mitochondrial membrane-ER membrane (reversible) | phosphatidylethanolamine (1-16:1, 2-16:1) [endoplasmic reticulum membrane] => phosphatidylethanolamine (1-16:1, 2-16:1) [mitochondrial membrane] | several | - | - | -
r_3774: phosphatidylethanolamine (1-16:1, 2-16:1) transport, mitochondrial membrane-ER membrane | phosphatidylethanolamine (1-16:1, 2-16:1) [mitochondrial membrane] => phosphatidylethanolamine (1-16:1, 2-16:1) [endoplasmic reticulum membrane] | several | - | - | -
r_3854_REV: phosphatidylethanolamine (1-16:1, 2-16:1) transport, vacuolar membrane-ER membrane (reversible) | phosphatidylethanolamine (1-16:1, 2-16:1) [endoplasmic reticulum membrane] => phosphatidylethanolamine (1-16:1, 2-16:1) [vacuolar membrane] | several | - | - | -
r_3854: phosphatidylethanolamine (1-16:1, 2-16:1) transport, vacuolar membrane-ER membrane | phosphatidylethanolamine (1-16:1, 2-16:1) [vacuolar membrane] => phosphatidylethanolamine (1-16:1, 2-16:1) [endoplasmic reticulum membrane] | several | - | - | -
arm_r_3886: phosphatidylethanolamine (1-16:1, 2-16:1) transport, ER membrane-cell envelope (arm) | phosphatidylethanolamine (1-16:1, 2-16:1) => pmet_r_3886 | endoplasmic reticulum membrane | - | C5DVA6_ZYGRC or C5DRV7_ZYGRC | -
r_3886No1: phosphatidylethanolamine (1-16:1, 2-16:1) transport, ER membrane-cell envelope (No1) | 1.0288e-10 prot_C5DVA6 [cytoplasm] + pmet_r_3886 [endoplasmic reticulum membrane] => phosphatidylethanolamine (1-16:1, 2-16:1) [cell envelope] | several | - | C5DVA6_ZYGRC | -
arm_r_3886_REV: phosphatidylethanolamine (1-16:1, 2-16:1) transport, ER membrane-cell envelope (reversible) (arm) | phosphatidylethanolamine (1-16:1, 2-16:1) => pmet_r_3886_REV | cell envelope | - | C5DVA6_ZYGRC or C5DRV7_ZYGRC | -
r_3886_REVNo1: phosphatidylethanolamine (1-16:1, 2-16:1) transport, ER membrane-cell envelope (reversible) (No1) | 1.0288e-10 prot_C5DVA6 [cytoplasm] + pmet_r_3886_REV [cell envelope] => phosphatidylethanolamine (1-16:1, 2-16:1) [endoplasmic reticulum membrane] | several | - | C5DVA6_ZYGRC | -
arm_r_3822_REV: phosphatidylethanolamine (1-16:1, 2-16:1) transport, Golgi membrane-ER membrane (reversible) (arm) | phosphatidylethanolamine (1-16:1, 2-16:1) => pmet_r_3822_REV | endoplasmic reticulum membrane | - | C5DVA6_ZYGRC or C5DRV7_ZYGRC | -
r_3822_REVNo1: phosphatidylethanolamine (1-16:1, 2-16:1) transport, Golgi membrane-ER membrane (reversible) (No1) | 1.0288e-10 prot_C5DVA6 [cytoplasm] + pmet_r_3822_REV [endoplasmic reticulum membrane] => phosphatidylethanolamine (1-16:1, 2-16:1) [Golgi membrane] | several | - | C5DVA6_ZYGRC | -
arm_r_3822: phosphatidylethanolamine (1-16:1, 2-16:1) transport, Golgi membrane-ER membrane (arm) | phosphatidylethanolamine (1-16:1, 2-16:1) => pmet_r_3822 | Golgi membrane | - | C5DVA6_ZYGRC or C5DRV7_ZYGRC | -
r_3822No1: phosphatidylethanolamine (1-16:1, 2-16:1) transport, Golgi membrane-ER membrane (No1) | 1.0288e-10 prot_C5DVA6 [cytoplasm] + pmet_r_3822 [Golgi membrane] => phosphatidylethanolamine (1-16:1, 2-16:1) [endoplasmic reticulum membrane] | several | - | C5DVA6_ZYGRC | -
r_3822_REVNo2: phosphatidylethanolamine (1-16:1, 2-16:1) transport, Golgi membrane-ER membrane (reversible) (No2) | 1.0288e-10 prot_C5DRV7 [cytoplasm] + pmet_r_3822_REV [endoplasmic reticulum membrane] => phosphatidylethanolamine (1-16:1, 2-16:1) [Golgi membrane] | several | - | C5DRV7_ZYGRC | -
r_3886_REVNo2: phosphatidylethanolamine (1-16:1, 2-16:1) transport, ER membrane-cell envelope (reversible) (No2) | 1.0288e-10 prot_C5DRV7 [cytoplasm] + pmet_r_3886_REV [cell envelope] => phosphatidylethanolamine (1-16:1, 2-16:1) [endoplasmic reticulum membrane] | several | - | C5DRV7_ZYGRC | -
r_3886No2: phosphatidylethanolamine (1-16:1, 2-16:1) transport, ER membrane-cell envelope (No2) | 1.0288e-10 prot_C5DRV7 [cytoplasm] + pmet_r_3886 [endoplasmic reticulum membrane] => phosphatidylethanolamine (1-16:1, 2-16:1) [cell envelope] | several | - | C5DRV7_ZYGRC | -
r_3823No2: phosphatidylethanolamine (1-18:0, 2-16:1) transport, Golgi membrane-ER membrane (No2) | 1.0288e-10 prot_C5DRV7 [cytoplasm] + pmet_r_3823 [Golgi membrane] => phosphatidylethanolamine (1-18:0, 2-16:1) [endoplasmic reticulum membrane] | several | - | C5DRV7_ZYGRC | -
r_3999: phosphatidylethanolamine (1-18:0, 2-16:1) [endoplasmic reticulum membrane] SLIME rxn | phosphatidylethanolamine (1-18:0, 2-16:1) [endoplasmic reticulum membrane] => 0.718008 phosphatidylethanolamine backbone [endoplasmic reticulum membrane] + 0.254413 C16:1 chain [cytoplasm] + 0.284483 C18:0 chain [cytoplasm] | several | - | - | -
r_3741: phosphatidylethanolamine (1-18:0, 2-16:1) transport, ER membrane-lipid particle | phosphatidylethanolamine (1-18:0, 2-16:1) [endoplasmic reticulum membrane] => phosphatidylethanolamine (1-18:0, 2-16:1) [lipid particle] | several | - | - | -
r_3741_REV: phosphatidylethanolamine (1-18:0, 2-16:1) transport, ER membrane-lipid particle (reversible) | phosphatidylethanolamine (1-18:0, 2-16:1) [lipid particle] => phosphatidylethanolamine (1-18:0, 2-16:1) [endoplasmic reticulum membrane] | several | - | - | -
r_3775_REV: phosphatidylethanolamine (1-18:0, 2-16:1) transport, mitochondrial membrane-ER membrane (reversible) | phosphatidylethanolamine (1-18:0, 2-16:1) [endoplasmic reticulum membrane] => phosphatidylethanolamine (1-18:0, 2-16:1) [mitochondrial membrane] | several | - | - | -
r_3775: phosphatidylethanolamine (1-18:0, 2-16:1) transport, mitochondrial membrane-ER membrane | phosphatidylethanolamine (1-18:0, 2-16:1) [mitochondrial membrane] => phosphatidylethanolamine (1-18:0, 2-16:1) [endoplasmic reticulum membrane] | several | - | - | -
r_3855_REV: phosphatidylethanolamine (1-18:0, 2-16:1) transport, vacuolar membrane-ER membrane (reversible) | phosphatidylethanolamine (1-18:0, 2-16:1) [endoplasmic reticulum membrane] => phosphatidylethanolamine (1-18:0, 2-16:1) [vacuolar membrane] | several | - | - | -
r_3855: phosphatidylethanolamine (1-18:0, 2-16:1) transport, vacuolar membrane-ER membrane | phosphatidylethanolamine (1-18:0, 2-16:1) [vacuolar membrane] => phosphatidylethanolamine (1-18:0, 2-16:1) [endoplasmic reticulum membrane] | several | - | - | -
arm_r_3887: phosphatidylethanolamine (1-18:0, 2-16:1) transport, ER membrane-cell envelope (arm) | phosphatidylethanolamine (1-18:0, 2-16:1) => pmet_r_3887 | endoplasmic reticulum membrane | - | C5DVA6_ZYGRC or C5DRV7_ZYGRC | -
r_3887No1: phosphatidylethanolamine (1-18:0, 2-16:1) transport, ER membrane-cell envelope (No1) | 1.0288e-10 prot_C5DVA6 [cytoplasm] + pmet_r_3887 [endoplasmic reticulum membrane] => phosphatidylethanolamine (1-18:0, 2-16:1) [cell envelope] | several | - | C5DVA6_ZYGRC | -
arm_r_3887_REV: phosphatidylethanolamine (1-18:0, 2-16:1) transport, ER membrane-cell envelope (reversible) (arm) | phosphatidylethanolamine (1-18:0, 2-16:1) => pmet_r_3887_REV | cell envelope | - | C5DVA6_ZYGRC or C5DRV7_ZYGRC | -
r_3887_REVNo1: phosphatidylethanolamine (1-18:0, 2-16:1) transport, ER membrane-cell envelope (reversible) (No1) | 1.0288e-10 prot_C5DVA6 [cytoplasm] + pmet_r_3887_REV [cell envelope] => phosphatidylethanolamine (1-18:0, 2-16:1) [endoplasmic reticulum membrane] | several | - | C5DVA6_ZYGRC | -
arm_r_3823_REV: phosphatidylethanolamine (1-18:0, 2-16:1) transport, Golgi membrane-ER membrane (reversible) (arm) | phosphatidylethanolamine (1-18:0, 2-16:1) => pmet_r_3823_REV | endoplasmic reticulum membrane | - | C5DVA6_ZYGRC or C5DRV7_ZYGRC | -
r_3823_REVNo1: phosphatidylethanolamine (1-18:0, 2-16:1) transport, Golgi membrane-ER membrane (reversible) (No1) | 1.0288e-10 prot_C5DVA6 [cytoplasm] + pmet_r_3823_REV [endoplasmic reticulum membrane] => phosphatidylethanolamine (1-18:0, 2-16:1) [Golgi membrane] | several | - | C5DVA6_ZYGRC | -
arm_r_3823: phosphatidylethanolamine (1-18:0, 2-16:1) transport, Golgi membrane-ER membrane (arm) | phosphatidylethanolamine (1-18:0, 2-16:1) => pmet_r_3823 | Golgi membrane | - | C5DVA6_ZYGRC or C5DRV7_ZYGRC | -
r_3823No1: phosphatidylethanolamine (1-18:0, 2-16:1) transport, Golgi membrane-ER membrane (No1) | 1.0288e-10 prot_C5DVA6 [cytoplasm] + pmet_r_3823 [Golgi membrane] => phosphatidylethanolamine (1-18:0, 2-16:1) [endoplasmic reticulum membrane] | several | - | C5DVA6_ZYGRC | -
r_3823_REVNo2: phosphatidylethanolamine (1-18:0, 2-16:1) transport, Golgi membrane-ER membrane (reversible) (No2) | 1.0288e-10 prot_C5DRV7 [cytoplasm] + pmet_r_3823_REV [endoplasmic reticulum membrane] => phosphatidylethanolamine (1-18:0, 2-16:1) [Golgi membrane] | several | - | C5DRV7_ZYGRC | -
r_3887_REVNo2: phosphatidylethanolamine (1-18:0, 2-16:1) transport, ER membrane-cell envelope (reversible) (No2) | 1.0288e-10 prot_C5DRV7 [cytoplasm] + pmet_r_3887_REV [cell envelope] => phosphatidylethanolamine (1-18:0, 2-16:1) [endoplasmic reticulum membrane] | several | - | C5DRV7_ZYGRC | -
r_3887No2: phosphatidylethanolamine (1-18:0, 2-16:1) transport, ER membrane-cell envelope (No2) | 1.0288e-10 prot_C5DRV7 [cytoplasm] + pmet_r_3887 [endoplasmic reticulum membrane] => phosphatidylethanolamine (1-18:0, 2-16:1) [cell envelope] | several | - | C5DRV7_ZYGRC | -
r_3824No2: phosphatidylethanolamine (1-18:1, 2-16:1) transport, Golgi membrane-ER membrane (No2) | 1.0288e-10 prot_C5DRV7 [cytoplasm] + pmet_r_3824 [Golgi membrane] => phosphatidylethanolamine (1-18:1, 2-16:1) [endoplasmic reticulum membrane] | several | - | C5DRV7_ZYGRC | -
r_4000: phosphatidylethanolamine (1-18:1, 2-16:1) [endoplasmic reticulum membrane] SLIME rxn | phosphatidylethanolamine (1-18:1, 2-16:1) [endoplasmic reticulum membrane] => 0.715992 phosphatidylethanolamine backbone [endoplasmic reticulum membrane] + 0.254413 C16:1 chain [cytoplasm] + 0.282467 C18:1 chain [cytoplasm] | several | - | - | -
r_3742: phosphatidylethanolamine (1-18:1, 2-16:1) transport, ER membrane-lipid particle | phosphatidylethanolamine (1-18:1, 2-16:1) [endoplasmic reticulum membrane] => phosphatidylethanolamine (1-18:1, 2-16:1) [lipid particle] | several | - | - | -
r_3742_REV: phosphatidylethanolamine (1-18:1, 2-16:1) transport, ER membrane-lipid particle (reversible) | phosphatidylethanolamine (1-18:1, 2-16:1) [lipid particle] => phosphatidylethanolamine (1-18:1, 2-16:1) [endoplasmic reticulum membrane] | several | - | - | -
r_3776_REV: phosphatidylethanolamine (1-18:1, 2-16:1) transport, mitochondrial membrane-ER membrane (reversible) | phosphatidylethanolamine (1-18:1, 2-16:1) [endoplasmic reticulum membrane] => phosphatidylethanolamine (1-18:1, 2-16:1) [mitochondrial membrane] | several | - | - | -
r_3776: phosphatidylethanolamine (1-18:1, 2-16:1) transport, mitochondrial membrane-ER membrane | phosphatidylethanolamine (1-18:1, 2-16:1) [mitochondrial membrane] => phosphatidylethanolamine (1-18:1, 2-16:1) [endoplasmic reticulum membrane] | several | - | - | -
r_3856_REV: phosphatidylethanolamine (1-18:1, 2-16:1) transport, vacuolar membrane-ER membrane (reversible) | phosphatidylethanolamine (1-18:1, 2-16:1) [endoplasmic reticulum membrane] => phosphatidylethanolamine (1-18:1, 2-16:1) [vacuolar membrane] | several | - | - | -
r_3856: phosphatidylethanolamine (1-18:1, 2-16:1) transport, vacuolar membrane-ER membrane | phosphatidylethanolamine (1-18:1, 2-16:1) [vacuolar membrane] => phosphatidylethanolamine (1-18:1, 2-16:1) [endoplasmic reticulum membrane] | several | - | - | -
arm_r_3888: phosphatidylethanolamine (1-18:1, 2-16:1) transport, ER membrane-cell envelope (arm) | phosphatidylethanolamine (1-18:1, 2-16:1) => pmet_r_3888 | endoplasmic reticulum membrane | - | C5DVA6_ZYGRC or C5DRV7_ZYGRC | -
r_3888No1: phosphatidylethanolamine (1-18:1, 2-16:1) transport, ER membrane-cell envelope (No1) | 1.0288e-10 prot_C5DVA6 [cytoplasm] + pmet_r_3888 [endoplasmic reticulum membrane] => phosphatidylethanolamine (1-18:1, 2-16:1) [cell envelope] | several | - | C5DVA6_ZYGRC | -
arm_r_3888_REV: phosphatidylethanolamine (1-18:1, 2-16:1) transport, ER membrane-cell envelope (reversible) (arm) | phosphatidylethanolamine (1-18:1, 2-16:1) => pmet_r_3888_REV | cell envelope | - | C5DVA6_ZYGRC or C5DRV7_ZYGRC | -
r_3888_REVNo1: phosphatidylethanolamine (1-18:1, 2-16:1) transport, ER membrane-cell envelope (reversible) (No1) | 1.0288e-10 prot_C5DVA6 [cytoplasm] + pmet_r_3888_REV [cell envelope] => phosphatidylethanolamine (1-18:1, 2-16:1) [endoplasmic reticulum membrane] | several | - | C5DVA6_ZYGRC | -
arm_r_3824_REV: phosphatidylethanolamine (1-18:1, 2-16:1) transport, Golgi membrane-ER membrane (reversible) (arm) | phosphatidylethanolamine (1-18:1, 2-16:1) => pmet_r_3824_REV | endoplasmic reticulum membrane | - | C5DVA6_ZYGRC or C5DRV7_ZYGRC | -
r_3824_REVNo1: phosphatidylethanolamine (1-18:1, 2-16:1) transport, Golgi membrane-ER membrane (reversible) (No1) | 1.0288e-10 prot_C5DVA6 [cytoplasm] + pmet_r_3824_REV [endoplasmic reticulum membrane] => phosphatidylethanolamine (1-18:1, 2-16:1) [Golgi membrane] | several | - | C5DVA6_ZYGRC | -
arm_r_3824: phosphatidylethanolamine (1-18:1, 2-16:1) transport, Golgi membrane-ER membrane (arm) | phosphatidylethanolamine (1-18:1, 2-16:1) => pmet_r_3824 | Golgi membrane | - | C5DVA6_ZYGRC or C5DRV7_ZYGRC | -
r_3824No1: phosphatidylethanolamine (1-18:1, 2-16:1) transport, Golgi membrane-ER membrane (No1) | 1.0288e-10 prot_C5DVA6 [cytoplasm] + pmet_r_3824 [Golgi membrane] => phosphatidylethanolamine (1-18:1, 2-16:1) [endoplasmic reticulum membrane] | several | - | C5DVA6_ZYGRC | -
r_3824_REVNo2: phosphatidylethanolamine (1-18:1, 2-16:1) transport, Golgi membrane-ER membrane (reversible) (No2) | 1.0288e-10 prot_C5DRV7 [cytoplasm] + pmet_r_3824_REV [endoplasmic reticulum membrane] => phosphatidylethanolamine (1-18:1, 2-16:1) [Golgi membrane] | several | - | C5DRV7_ZYGRC | -
r_3888_REVNo2: phosphatidylethanolamine (1-18:1, 2-16:1) transport, ER membrane-cell envelope (reversible) (No2) | 1.0288e-10 prot_C5DRV7 [cytoplasm] + pmet_r_3888_REV [cell envelope] => phosphatidylethanolamine (1-18:1, 2-16:1) [endoplasmic reticulum membrane] | several | - | C5DRV7_ZYGRC | -
r_3888No2: phosphatidylethanolamine (1-18:1, 2-16:1) transport, ER membrane-cell envelope (No2) | 1.0288e-10 prot_C5DRV7 [cytoplasm] + pmet_r_3888 [endoplasmic reticulum membrane] => phosphatidylethanolamine (1-18:1, 2-16:1) [cell envelope] | several | - | C5DRV7_ZYGRC | -
r_3825No2: phosphatidylethanolamine (1-16:0, 2-18:1) transport, Golgi membrane-ER membrane (No2) | 1.0288e-10 prot_C5DRV7 [cytoplasm] + pmet_r_3825 [Golgi membrane] => phosphatidylethanolamine (1-16:0, 2-18:1) [endoplasmic reticulum membrane] | several | - | C5DRV7_ZYGRC | -
r_4001: phosphatidylethanolamine (1-16:0, 2-18:1) [endoplasmic reticulum membrane] SLIME rxn | phosphatidylethanolamine (1-16:0, 2-18:1) [endoplasmic reticulum membrane] => 0.718008 phosphatidylethanolamine backbone [endoplasmic reticulum membrane] + 0.256429 C16:0 chain [cytoplasm] + 0.282467 C18:1 chain [cytoplasm] | several | - | - | -
r_3743: phosphatidylethanolamine (1-16:0, 2-18:1) transport, ER membrane-lipid particle | phosphatidylethanolamine (1-16:0, 2-18:1) [endoplasmic reticulum membrane] => phosphatidylethanolamine (1-16:0, 2-18:1) [lipid particle] | several | - | - | -
r_3743_REV: phosphatidylethanolamine (1-16:0, 2-18:1) transport, ER membrane-lipid particle (reversible) | phosphatidylethanolamine (1-16:0, 2-18:1) [lipid particle] => phosphatidylethanolamine (1-16:0, 2-18:1) [endoplasmic reticulum membrane] | several | - | - | -
r_3777_REV: phosphatidylethanolamine (1-16:0, 2-18:1) transport, mitochondrial membrane-ER membrane (reversible) | phosphatidylethanolamine (1-16:0, 2-18:1) [endoplasmic reticulum membrane] => phosphatidylethanolamine (1-16:0, 2-18:1) [mitochondrial membrane] | several | - | - | -
r_3777: phosphatidylethanolamine (1-16:0, 2-18:1) transport, mitochondrial membrane-ER membrane | phosphatidylethanolamine (1-16:0, 2-18:1) [mitochondrial membrane] => phosphatidylethanolamine (1-16:0, 2-18:1) [endoplasmic reticulum membrane] | several | - | - | -
r_3857_REV: phosphatidylethanolamine (1-16:0, 2-18:1) transport, vacuolar membrane-ER membrane (reversible) | phosphatidylethanolamine (1-16:0, 2-18:1) [endoplasmic reticulum membrane] => phosphatidylethanolamine (1-16:0, 2-18:1) [vacuolar membrane] | several | - | - | -
r_3857: phosphatidylethanolamine (1-16:0, 2-18:1) transport, vacuolar membrane-ER membrane | phosphatidylethanolamine (1-16:0, 2-18:1) [vacuolar membrane] => phosphatidylethanolamine (1-16:0, 2-18:1) [endoplasmic reticulum membrane] | several | - | - | -
arm_r_3889: phosphatidylethanolamine (1-16:0, 2-18:1) transport, ER membrane-cell envelope (arm) | phosphatidylethanolamine (1-16:0, 2-18:1) => pmet_r_3889 | endoplasmic reticulum membrane | - | C5DVA6_ZYGRC or C5DRV7_ZYGRC | -
r_3889No1: phosphatidylethanolamine (1-16:0, 2-18:1) transport, ER membrane-cell envelope (No1) | 1.0288e-10 prot_C5DVA6 [cytoplasm] + pmet_r_3889 [endoplasmic reticulum membrane] => phosphatidylethanolamine (1-16:0, 2-18:1) [cell envelope] | several | - | C5DVA6_ZYGRC | -
arm_r_3889_REV: phosphatidylethanolamine (1-16:0, 2-18:1) transport, ER membrane-cell envelope (reversible) (arm) | phosphatidylethanolamine (1-16:0, 2-18:1) => pmet_r_3889_REV | cell envelope | - | C5DVA6_ZYGRC or C5DRV7_ZYGRC | -
r_3889_REVNo1: phosphatidylethanolamine (1-16:0, 2-18:1) transport, ER membrane-cell envelope (reversible) (No1) | 1.0288e-10 prot_C5DVA6 [cytoplasm] + pmet_r_3889_REV [cell envelope] => phosphatidylethanolamine (1-16:0, 2-18:1) [endoplasmic reticulum membrane] | several | - | C5DVA6_ZYGRC | -
arm_r_3825_REV: phosphatidylethanolamine (1-16:0, 2-18:1) transport, Golgi membrane-ER membrane (reversible) (arm) | phosphatidylethanolamine (1-16:0, 2-18:1) => pmet_r_3825_REV | endoplasmic reticulum membrane | - | C5DVA6_ZYGRC or C5DRV7_ZYGRC | -
r_3825_REVNo1: phosphatidylethanolamine (1-16:0, 2-18:1) transport, Golgi membrane-ER membrane (reversible) (No1) | 1.0288e-10 prot_C5DVA6 [cytoplasm] + pmet_r_3825_REV [endoplasmic reticulum membrane] => phosphatidylethanolamine (1-16:0, 2-18:1) [Golgi membrane] | several | - | C5DVA6_ZYGRC | -
arm_r_3825: phosphatidylethanolamine (1-16:0, 2-18:1) transport, Golgi membrane-ER membrane (arm) | phosphatidylethanolamine (1-16:0, 2-18:1) => pmet_r_3825 | Golgi membrane | - | C5DVA6_ZYGRC or C5DRV7_ZYGRC | -
r_3825No1: phosphatidylethanolamine (1-16:0, 2-18:1) transport, Golgi membrane-ER membrane (No1) | 1.0288e-10 prot_C5DVA6 [cytoplasm] + pmet_r_3825 [Golgi membrane] => phosphatidylethanolamine (1-16:0, 2-18:1) [endoplasmic reticulum membrane] | several | - | C5DVA6_ZYGRC | -
r_3825_REVNo2: phosphatidylethanolamine (1-16:0, 2-18:1) transport, Golgi membrane-ER membrane (reversible) (No2) | 1.0288e-10 prot_C5DRV7 [cytoplasm] + pmet_r_3825_REV [endoplasmic reticulum membrane] => phosphatidylethanolamine (1-16:0, 2-18:1) [Golgi membrane] | several | - | C5DRV7_ZYGRC | -
r_3889_REVNo2: phosphatidylethanolamine (1-16:0, 2-18:1) transport, ER membrane-cell envelope (reversible) (No2) | 1.0288e-10 prot_C5DRV7 [cytoplasm] + pmet_r_3889_REV [cell envelope] => phosphatidylethanolamine (1-16:0, 2-18:1) [endoplasmic reticulum membrane] | several | - | C5DRV7_ZYGRC | -
r_3889No2: phosphatidylethanolamine (1-16:0, 2-18:1) transport, ER membrane-cell envelope (No2) | 1.0288e-10 prot_C5DRV7 [cytoplasm] + pmet_r_3889 [endoplasmic reticulum membrane] => phosphatidylethanolamine (1-16:0, 2-18:1) [cell envelope] | several | - | C5DRV7_ZYGRC | -
r_3826No2: phosphatidylethanolamine (1-16:1, 2-18:1) transport, Golgi membrane-ER membrane (No2) | 1.0288e-10 prot_C5DRV7 [cytoplasm] + pmet_r_3826 [Golgi membrane] => phosphatidylethanolamine (1-16:1, 2-18:1) [endoplasmic reticulum membrane] | several | - | C5DRV7_ZYGRC | -
r_4002: phosphatidylethanolamine (1-16:1, 2-18:1) [endoplasmic reticulum membrane] SLIME rxn | phosphatidylethanolamine (1-16:1, 2-18:1) [endoplasmic reticulum membrane] => 0.715992 phosphatidylethanolamine backbone [endoplasmic reticulum membrane] + 0.254413 C16:1 chain [cytoplasm] + 0.282467 C18:1 chain [cytoplasm] | several | - | - | -
r_3744: phosphatidylethanolamine (1-16:1, 2-18:1) transport, ER membrane-lipid particle | phosphatidylethanolamine (1-16:1, 2-18:1) [endoplasmic reticulum membrane] => phosphatidylethanolamine (1-16:1, 2-18:1) [lipid particle] | several | - | - | -
r_3744_REV: phosphatidylethanolamine (1-16:1, 2-18:1) transport, ER membrane-lipid particle (reversible) | phosphatidylethanolamine (1-16:1, 2-18:1) [lipid particle] => phosphatidylethanolamine (1-16:1, 2-18:1) [endoplasmic reticulum membrane] | several | - | - | -
r_3778_REV: phosphatidylethanolamine (1-16:1, 2-18:1) transport, mitochondrial membrane-ER membrane (reversible) | phosphatidylethanolamine (1-16:1, 2-18:1) [endoplasmic reticulum membrane] => phosphatidylethanolamine (1-16:1, 2-18:1) [mitochondrial membrane] | several | - | - | -
r_3778: phosphatidylethanolamine (1-16:1, 2-18:1) transport, mitochondrial membrane-ER membrane | phosphatidylethanolamine (1-16:1, 2-18:1) [mitochondrial membrane] => phosphatidylethanolamine (1-16:1, 2-18:1) [endoplasmic reticulum membrane] | several | - | - | -
r_3858_REV: phosphatidylethanolamine (1-16:1, 2-18:1) transport, vacuolar membrane-ER membrane (reversible) | phosphatidylethanolamine (1-16:1, 2-18:1) [endoplasmic reticulum membrane] => phosphatidylethanolamine (1-16:1, 2-18:1) [vacuolar membrane] | several | - | - | -
r_3858: phosphatidylethanolamine (1-16:1, 2-18:1) transport, vacuolar membrane-ER membrane | phosphatidylethanolamine (1-16:1, 2-18:1) [vacuolar membrane] => phosphatidylethanolamine (1-16:1, 2-18:1) [endoplasmic reticulum membrane] | several | - | - | -
arm_r_3890: phosphatidylethanolamine (1-16:1, 2-18:1) transport, ER membrane-cell envelope (arm) | phosphatidylethanolamine (1-16:1, 2-18:1) => pmet_r_3890 | endoplasmic reticulum membrane | - | C5DVA6_ZYGRC or C5DRV7_ZYGRC | -